L-threonine biosynthesis in Leptospira noumeaensis

Class: Amino-acid biosynthesis. Proteins placed by automatic annotation (unreviewed entries).

Sub-pathway: L-threonine from L-aspartate
Step 1 of 5: aspartate kinase (EC 2.7.2.4). Genes: EHQ24_12350 (A0A4R9I8H2)
  L-aspartate + ATP = 4-phospho-L-aspartate + ADP [RHEA:23776]
Step 3 of 5: homoserine dehydrogenase (EC 1.1.1.3). Genes: EHQ24_11670 (A0A4R9I7C8)
  L-homoserine + NADP(+) = L-aspartate 4-semialdehyde + NADPH + H(+) [RHEA:15761]
Step 4 of 5: homoserine kinase (EC 2.7.1.39). Genes: thrB (EHQ24_06350, A0A4V3JKF5)
  L-homoserine + ATP = O-phospho-L-homoserine + ADP + H(+) [RHEA:13985]

Not placed at a step:
Other members. Genes: asd (EHQ24_06910, A0A4R9I9A3)
